Grb2
Organism: Rattus norvegicus (translated from human by orthology)
Modification: phosphorylation
Evidence: text mining, prediction, high-throughput screens or automatic expansion of pathway diagrams; not curated as such by hand; the effect may be indirect
Protein name: Growth factor receptor-bound protein 2

Proteins and sites reported downstream:
Egfr: Tyr1091 [REACH; PMID 22761867]
Lat: Tyr234 [RLIMS-P; PMID 25870599]
Ptk2: Tyr928 [RLIMS-P, Sparser; PMID 10354709, 8816475]
Raf1: Ser259 [REACH; PMID 21745501]
Src: Tyr419 [REACH; PMID 25381250]
Stat3: Tyr705 [NCI-PID; PMID 14498832, 14963038, 7680434, 7741752, 8071311, 8140422, 8378774, 8378775, 8397445, 8524316, 8621573, 8942998]